L-histidine degradation into L-glutamate in Porphyromonas gingivicanis

Class: Amino-acid degradation. Proteins placed by automatic annotation (unreviewed entries).

Sub-pathway: N-formimidoyl-L-glutamate from L-histidine
Step 1 of 3: histidine ammonia-lyase (EC 4.3.1.3). Genes: HQ36_00760 (A0A0A2G715)
  L-histidine = trans-urocanate + NH4(+) [RHEA:21232]
Step 2 of 3: urocanate hydratase (EC 4.2.1.49). Genes: HQ36_03855 (A0A0A2G493)
  4-imidazolone-5-propanoate = trans-urocanate + H2O [RHEA:13101]
Step 3 of 3: imidazolonepropionase (EC 3.5.2.7). Genes: hutI (HQ36_00770, A0A0A2G6Y8)
  4-imidazolone-5-propanoate + H2O = N-formimidoyl-L-glutamate [RHEA:23660]

Not placed at a step:
Other members. Genes: HQ36_00775 (A0A0A2GEX6)
